D-ribose degradation in Phascolarctos cinereus

Class: Carbohydrate metabolism. Proteins placed by automatic annotation (unreviewed entries).

Sub-pathway: D-ribose 5-phosphate from beta-D-ribopyranose
Step 2 of 2: ribokinase (EC 2.7.1.15). Genes: RBKS (A0A6P5K2H4)
  D-ribose + ATP = D-ribose 5-phosphate + ADP + H(+) [RHEA:13697]
